Organism: Setaria viridis
Source: MapMan bin assignment (PLAZA 5.0)

Genes assigned to this bin (1):
- LOC117865346 (photosystem I reaction center subunit N, chloroplastic)

MapMan bin: Photosynthesis > photophosphorylation > photosystem I > PS-I complex > component PsaN
Identifier: 1.1.4.2.14
Parent bin: Photosynthesis > photophosphorylation > photosystem I > PS-I complex
